# Cytoskeleton organisation > microfilament network > actin polymerisation > formin actin filament elongation factor activities > group-II formin

Organism: Magnolia biondii
Source: MapMan bin assignment (PLAZA 5.0)

Genes assigned to this bin (1):
- MBI04_g11528_MAGBIO

Identifier: 20.2.2.6.2
Parent bin: Cytoskeleton organisation > microfilament network > actin polymerisation > formin actin filament elongation factor activities
